Dracocephalum ruyschiana (part 2 of 4)

GH36
  DADRRU1EN2_LOCUS10648 [CAN8674673.1]
  DADRRU1EN2_LOCUS18665 [CAN8706426.1]
  DADRRU1EN2_LOCUS9313 [CAN8671022.1]
  DADRRU1EN1_LOCUS8668 [CAN8697751.1]
  DADRRU1EN2_LOCUS21160 [CAN8715489.1]
  DADRRU1EN2_LOCUS14801 [CAN8690206.1]
  DADRRU1EN1_LOCUS9275 [CAN8701901.1]
  DADRRU1EN2_LOCUS8699 [CAN8667756.1]
  DADRRU1EN2_LOCUS4029 [CAN8658576.1]
  DADRRU1EN1_LOCUS18614 [CAN8737086.1]
  DADRRU1EN1_LOCUS9276 [CAN8701905.1]
  DADRRU1EN1_LOCUS4103 [CAN8679867.1]
  DADRRU1EN2_LOCUS14802 [CAN8690209.1]
  DADRRU1EN2_LOCUS19097 [CAN8707870.1]
  DADRRU1EN2_LOCUS9050 [CAN8668149.1]
  DADRRU1EN1_LOCUS9004 [CAN8698954.1]
  DADRRU1EN1_LOCUS14730 [CAN8722471.1]
  DADRRU1EN2_LOCUS2504 [CAN8655824.1]
  DADRRU1EN1_LOCUS14729 [CAN8722467.1]
  DADRRU1EN1_LOCUS16357 [CAN8729762.1]
  DADRRU1EN1_LOCUS10624 [CAN8706360.1]
  DADRRU1EN1_LOCUS21092 [CAN8742828.1]
  DADRRU1EN1_LOCUS2568 [CAN8676563.1]
  DADRRU1EN2_LOCUS9314 [CAN8671024.1]
  DADRRU1EN1_LOCUS19052 [CAN8738401.1]
  DADRRU1EN2_LOCUS16501 [CAN8697878.1]
GH37
  DADRRU1EN2_LOCUS108 [CAN8649265.1]
  DADRRU1EN2_LOCUS18056 [CAN8704462.1]
  DADRRU1EN1_LOCUS194 [CAN8670174.1]
  DADRRU1EN1_LOCUS17895 [CAN8734928.1]
  DADRRU1EN1_LOCUS15219 [CAN8724417.1]
  DADRRU1EN2_LOCUS15313 [CAN8691657.1]
GH38
  DADRRU1EN2_LOCUS3513 [CAN8657756.1]
  DADRRU1EN2_LOCUS2437 [CAN8655695.1]
  DADRRU1EN1_LOCUS309 [CAN8670404.1]
  DADRRU1EN2_LOCUS234 (fragment) [CAN8649631.1]
  DADRRU1EN1_LOCUS3582 [CAN8679079.1]
  DADRRU1EN2_LOCUS3512 [CAN8657754.1]
  DADRRU1EN2_LOCUS233 [CAN8649628.1]
  DADRRU1EN2_LOCUS4079 [CAN8658626.1]
  DADRRU1EN2_LOCUS232 [CAN8649625.1]
  DADRRU1EN1_LOCUS4154 [CAN8679969.1]
  DADRRU1EN1_LOCUS3583 [CAN8679080.1]
  DADRRU1EN1_LOCUS2507 [CAN8676380.1]
  DADRRU1EN1_LOCUS310 [CAN8670406.1]
  DADRRU1EN1_LOCUS311 [CAN8670408.1]
GH43
  DADRRU1EN2_LOCUS12556 [CAN8682016.1]
  DADRRU1EN1_LOCUS1357 [CAN8672927.1]
  DADRRU1EN2_LOCUS1268 [CAN8652816.1]
  DADRRU1EN1_LOCUS12492 [CAN8715177.1]
GH47
  DADRRU1EN1_LOCUS18398 [CAN8736438.1]
  DADRRU1EN1_LOCUS9491 [CAN8702766.1]
  DADRRU1EN1_LOCUS15950 [CAN8728942.1]
  DADRRU1EN2_LOCUS9537 [CAN8671470.1]
  DADRRU1EN2_LOCUS18457 [CAN8705707.1]
  DADRRU1EN1_LOCUS14030 [CAN8719774.1]
  DADRRU1EN2_LOCUS14062 [CAN8687352.1]
  DADRRU1EN2_LOCUS16105 (fragment) [CAN8696288.1]
GH51
  DADRRU1EN1_LOCUS18890 [CAN8737914.1]
  DADRRU1EN2_LOCUS8935 [CAN8667992.1]
  DADRRU1EN1_LOCUS8903 [CAN8698651.1]
  DADRRU1EN1_LOCUS22326 [CAN8748559.1]
GH63
  DADRRU1EN2_LOCUS13018 [CAN8683401.1]
  DADRRU1EN1_LOCUS12959 [CAN8716744.1]
GH77
  DADRRU1EN2_LOCUS10139 [CAN8673147.1]
  DADRRU1EN1_LOCUS10108 [CAN8704739.1]
GH79
  DADRRU1EN2_LOCUS3126 [CAN8657017.1]
  DADRRU1EN2_LOCUS9630 [CAN8671656.1]
  DADRRU1EN2_LOCUS8727 [CAN8667784.1]
  DADRRU1EN1_LOCUS13576 [CAN8718727.1]
  DADRRU1EN2_LOCUS21691 [CAN8717410.1]
  DADRRU1EN1_LOCUS3204 [CAN8678383.1]
  DADRRU1EN2_LOCUS13624 [CAN8685599.1]
  DADRRU1EN1_LOCUS9605 [CAN8703144.1]
  DADRRU1EN1_LOCUS21598 [CAN8744347.1]
  DADRRU1EN1_LOCUS8695 [CAN8697859.1]
  DADRRU1EN1_LOCUS21600 (fragment) [CAN8744353.1]
GH81
  DADRRU1EN2_LOCUS2219 [CAN8655286.1]
  DADRRU1EN1_LOCUS2288 [CAN8675721.1]
GH85
  DADRRU1EN2_LOCUS19331 [CAN8708808.1]
  DADRRU1EN1_LOCUS19274 [CAN8739060.1]
  DADRRU1EN1_LOCUS1250 [CAN8672606.1]
  DADRRU1EN2_LOCUS11898 [CAN8678352.1]
  DADRRU1EN2_LOCUS1166 [CAN8652521.1]
  DADRRU1EN1_LOCUS11833 [CAN8710909.1]
GH89
  DADRRU1EN2_LOCUS23576 [CAN8726408.1]
  DADRRU1EN1_LOCUS6801 [CAN8691196.1]
  DADRRU1EN2_LOCUS6843 [CAN8664579.1]
  DADRRU1EN1_LOCUS23486 [CAN8750789.1]
GH95
  DADRRU1EN1_LOCUS23011 [CAN8750221.1]
  DADRRU1EN2_LOCUS23096 [CAN8724667.1]
GH100
  DADRRU1EN1_LOCUS4725 [CAN8681151.1]
  DADRRU1EN2_LOCUS22870 [CAN8723758.1]
  DADRRU1EN2_LOCUS3223 [CAN8657203.1]
  DADRRU1EN2_LOCUS7345 [CAN8665583.1]
  DADRRU1EN1_LOCUS3298 [CAN8678571.1]
  DADRRU1EN1_LOCUS7295 [CAN8692789.1]
  DADRRU1EN2_LOCUS11709 [CAN8677854.1]
  DADRRU1EN1_LOCUS19486 [CAN8739484.1]
  DADRRU1EN1_LOCUS20333 [CAN8741303.1]
  DADRRU1EN1_LOCUS7814 [CAN8694448.1]
  DADRRU1EN1_LOCUS11649 [CAN8710173.1]
  DADRRU1EN1_LOCUS21664 [CAN8746573.1]
  DADRRU1EN2_LOCUS20390 [CAN8712847.1]
  DADRRU1EN2_LOCUS7858 [CAN8666609.1]
  DADRRU1EN1_LOCUS22786 [CAN8749771.1]
  DADRRU1EN2_LOCUS9325 (fragment) [CAN8671046.1]
  DADRRU1EN2_LOCUS4671 [CAN8659218.1]
  DADRRU1EN2_LOCUS21748 [CAN8719466.1]
  DADRRU1EN1_LOCUS22045 [CAN8747716.1]
  DADRRU1EN2_LOCUS19548 [CAN8709681.1]
GH116
  DADRRU1EN2_LOCUS22564 [CAN8722535.1]
  DADRRU1EN2_LOCUS20487 [CAN8713138.1]
  DADRRU1EN1_LOCUS22493 [CAN8749060.1]
  DADRRU1EN2_LOCUS11242 [CAN8676453.1]
  DADRRU1EN1_LOCUS20426 [CAN8741489.1]
  DADRRU1EN1_LOCUS11202 [CAN8708391.1]
GH123
  DADRRU1EN2_LOCUS11673 [CAN8677746.1]
  DADRRU1EN2_LOCUS11251 [CAN8676480.1]
  DADRRU1EN1_LOCUS11623 [CAN8710069.1]
  DADRRU1EN1_LOCUS11211 [CAN8708427.1]
GH146
  DADRRU1EN1_LOCUS8155 [CAN8695694.1]
  DADRRU1EN2_LOCUS8194 [CAN8667251.1]
GH146+CBMnc
  DADRRU1EN1_LOCUS8152 (fragment) [CAN8695682.1]
GH152
  DADRRU1EN2_LOCUS9886 (fragment) [CAN8672388.1]
  DADRRU1EN1_LOCUS12299 [CAN8714401.1]
  DADRRU1EN2_LOCUS2414 [CAN8655651.1]
  DADRRU1EN2_LOCUS5374 [CAN8662227.1]
  DADRRU1EN2_LOCUS11723 [CAN8677896.1]
  DADRRU1EN1_LOCUS22048 [CAN8747725.1]
  DADRRU1EN1_LOCUS3702 [CAN8679199.1]
  DADRRU1EN1_LOCUS1886 [CAN8674516.1]
  DADRRU1EN1_LOCUS9856 (fragment) [CAN8703898.1]
  DADRRU1EN2_LOCUS1818 [CAN8654407.1]
  DADRRU1EN2_LOCUS22100 [CAN8720675.1]
  DADRRU1EN2_LOCUS22013 [CAN8720325.1]
  DADRRU1EN1_LOCUS19383 [CAN8739278.1]
  DADRRU1EN1_LOCUS9843 [CAN8703859.1]
  DADRRU1EN1_LOCUS2486 [CAN8676316.1]
  DADRRU1EN1_LOCUS21755 [CAN8746846.1]
  DADRRU1EN1_LOCUS22034 [CAN8747683.1]
  DADRRU1EN2_LOCUS6890 [CAN8664673.1]
  DADRRU1EN2_LOCUS22099 [CAN8720671.1]
  DADRRU1EN2_LOCUS237 [CAN8649639.1]
  DADRRU1EN1_LOCUS6848 [CAN8691337.1]
  DADRRU1EN2_LOCUS19444 [CAN8709261.1]
  DADRRU1EN2_LOCUS18055 [CAN8704458.1]
  DADRRU1EN1_LOCUS22033 [CAN8747680.1]
  DADRRU1EN1_LOCUS2835 [CAN8677363.1]
  DADRRU1EN1_LOCUS21946 [CAN8747419.1]
  DADRRU1EN1_LOCUS12298 [CAN8714397.1]
  DADRRU1EN1_LOCUS22032 [CAN8747677.1]
  DADRRU1EN2_LOCUS22101 [CAN8720679.1]
  DADRRU1EN1_LOCUS5401 [CAN8686140.1]
  DADRRU1EN2_LOCUS3635 [CAN8657991.1]
  DADRRU1EN2_LOCUS9875 [CAN8672355.1]
  DADRRU1EN1_LOCUS17894 [CAN8734925.1]
  DADRRU1EN2_LOCUS2767 [CAN8656327.1]
  DADRRU1EN2_LOCUS22111 [CAN8720720.1]
  DADRRU1EN2_LOCUS11261 [CAN8676510.1]
  DADRRU1EN1_LOCUS11663 [CAN8710229.1]
  DADRRU1EN2_LOCUS21826 [CAN8719700.1]
  DADRRU1EN1_LOCUS314 [CAN8670414.1]
GH152+GH152
  DADRRU1EN2_LOCUS12362 [CAN8681463.1]
GH188
  DADRRU1EN1_LOCUS17912 [CAN8734979.1]
  DADRRU1EN2_LOCUS18072 [CAN8704526.1]
GHnc
  DADRRU1EN1_LOCUS3414 [CAN8678803.1]
  DADRRU1EN1_LOCUS13535 [CAN8718645.1]
  DADRRU1EN2_LOCUS13584 [CAN8685441.1]
  DADRRU1EN2_LOCUS3343 [CAN8657432.1]
GHnc+GT64
  DADRRU1EN1_LOCUS19506 [CAN8739524.1]
  DADRRU1EN2_LOCUS17587 [CAN8701203.1]
  DADRRU1EN2_LOCUS19566 [CAN8709753.1]
  DADRRU1EN1_LOCUS17395 [CAN8732168.1]
GT1
  DADRRU1EN2_LOCUS19416 [CAN8709149.1]
  DADRRU1EN2_LOCUS15197 [CAN8691309.1]
  DADRRU1EN2_LOCUS15490 [CAN8692187.1]
  DADRRU1EN2_LOCUS6533 [CAN8663959.1]
  DADRRU1EN1_LOCUS16439 [CAN8729926.1]
  DADRRU1EN1_LOCUS19162 [CAN8738731.1]
  DADRRU1EN1_LOCUS5194 [CAN8685311.1]
  DADRRU1EN1_LOCUS4759 [CAN8681253.1]
  DADRRU1EN1_LOCUS17486 [CAN8732350.1]
  DADRRU1EN1_LOCUS19467 [CAN8739446.1]
  DADRRU1EN1_LOCUS11345 (fragment) [CAN8708962.1]
  DADRRU1EN1_LOCUS1065 [CAN8672051.1]
  DADRRU1EN2_LOCUS17750 (fragment) [CAN8701855.1]
  DADRRU1EN2_LOCUS23242 [CAN8725252.1]
  DADRRU1EN2_LOCUS406 [CAN8650129.1]
  DADRRU1EN1_LOCUS17571 [CAN8732520.1]
  DADRRU1EN2_LOCUS15818 [CAN8695145.1]
  DADRRU1EN2_LOCUS22809 [CAN8723514.1]
  DADRRU1EN1_LOCUS22896 [CAN8749991.1]
  DADRRU1EN1_LOCUS6587 [CAN8690643.1]
  DADRRU1EN2_LOCUS23250 [CAN8725284.1]
  DADRRU1EN2_LOCUS15185 [CAN8691273.1]
  DADRRU1EN1_LOCUS19022 [CAN8738311.1]
  DADRRU1EN1_LOCUS11358 [CAN8709014.1]
  DADRRU1EN2_LOCUS14087 (fragment) [CAN8687452.1]
  DADRRU1EN2_LOCUS791 (fragment) [CAN8651445.1]
  DADRRU1EN1_LOCUS16875 [CAN8730975.1]
  DADRRU1EN2_LOCUS16066 [CAN8696131.1]
  DADRRU1EN2_LOCUS20387 (fragment) [CAN8712838.1]
  DADRRU1EN1_LOCUS21230 [CAN8743242.1]
  DADRRU1EN2_LOCUS5142 (fragment) [CAN8661995.1]
  DADRRU1EN1_LOCUS7007 [CAN8691815.1]
  DADRRU1EN1_LOCUS14056 (fragment) [CAN8719852.1]
  DADRRU1EN1_LOCUS19023 [CAN8738314.1]
  DADRRU1EN2_LOCUS22525 (fragment) [CAN8722377.1]
  DADRRU1EN1_LOCUS7255 [CAN8692628.1]
  DADRRU1EN1_LOCUS1067 [CAN8672057.1]
  DADRRU1EN1_LOCUS15678 [CAN8727949.1]
  DADRRU1EN1_LOCUS17570 [CAN8732518.1]
  DADRRU1EN1_LOCUS8988 [CAN8698906.1]
  DADRRU1EN1_LOCUS19084 [CAN8738497.1]
  DADRRU1EN2_LOCUS8413 [CAN8667470.1]
  DADRRU1EN2_LOCUS19133 [CAN8708015.1]
  DADRRU1EN1_LOCUS22717 (fragment) [CAN8749633.1]
  DADRRU1EN1_LOCUS11902 [CAN8711181.1]
  DADRRU1EN1_LOCUS15676 [CAN8727942.1]
  DADRRU1EN1_LOCUS8957 [CAN8698813.1]
  DADRRU1EN1_LOCUS20626 [CAN8741889.1]
  DADRRU1EN2_LOCUS2325 [CAN8655483.1]
  DADRRU1EN2_LOCUS5141 (fragment) [CAN8661994.1]
  DADRRU1EN1_LOCUS16873 [CAN8730969.1]
  DADRRU1EN1_LOCUS23149 [CAN8750452.1]
  DADRRU1EN1_LOCUS2366 [CAN8675956.1]
  DADRRU1EN2_LOCUS13606 (fragment) [CAN8685527.1]
  DADRRU1EN2_LOCUS19530 [CAN8709608.1]
  DADRRU1EN1_LOCUS9509 (fragment) [CAN8702839.1]
  DADRRU1EN1_LOCUS16876 [CAN8730978.1]
  DADRRU1EN2_LOCUS6228 [CAN8663349.1]
  DADRRU1EN1_LOCUS407 (fragment) [CAN8670600.1]
  DADRRU1EN1_LOCUS15789 [CAN8728395.1]
  DADRRU1EN2_LOCUS23585 [CAN8726435.1]
  DADRRU1EN1_LOCUS9512 (fragment) [CAN8702851.1]
  DADRRU1EN1_LOCUS19161 [CAN8738728.1]
  DADRRU1EN1_LOCUS19355 [CAN8739222.1]
  DADRRU1EN1_LOCUS2532 [CAN8676455.1]
  DADRRU1EN2_LOCUS7046 [CAN8664985.1]
  DADRRU1EN2_LOCUS20339 [CAN8712696.1]
  DADRRU1EN2_LOCUS21937 [CAN8720034.1]
  DADRRU1EN2_LOCUS11928 [CAN8678412.1]
  DADRRU1EN1_LOCUS8989 [CAN8698909.1]
  DADRRU1EN1_LOCUS16225 (fragment) [CAN8729498.1]
  DADRRU1EN2_LOCUS22985 [CAN8724220.1]
  DADRRU1EN1_LOCUS22726 [CAN8749651.1]
  DADRRU1EN1_LOCUS17569 [CAN8732516.1]
  DADRRU1EN1_LOCUS16183 [CAN8729414.1]
  DADRRU1EN2_LOCUS16613 [CAN8698326.1]
  DADRRU1EN2_LOCUS18825 [CAN8706997.1]
  DADRRU1EN1_LOCUS23157 [CAN8750460.1]
  DADRRU1EN2_LOCUS15261 [CAN8691501.1]
  DADRRU1EN1_LOCUS1068 (fragment) [CAN8672060.1]
  DADRRU1EN1_LOCUS16188 [CAN8729424.1]
  DADRRU1EN1_LOCUS11528 [CAN8709690.1]
  DADRRU1EN2_LOCUS2034 [CAN8654933.1]
  DADRRU1EN2_LOCUS11965 [CAN8678486.1]
  DADRRU1EN1_LOCUS20330 (fragment) [CAN8741297.1]
  DADRRU1EN2_LOCUS17678 [CAN8701566.1]
  DADRRU1EN2_LOCUS22986 [CAN8724224.1]
  DADRRU1EN1_LOCUS22715 [CAN8749629.1]
  DADRRU1EN1_LOCUS9808 (fragment) [CAN8703754.1]
  DADRRU1EN2_LOCUS1765 [CAN8654255.1]
  DADRRU1EN1_LOCUS11868 [CAN8711049.1]
  DADRRU1EN2_LOCUS11841 [CAN8678238.1]
  DADRRU1EN2_LOCUS17023 [CAN8699498.1]
  DADRRU1EN1_LOCUS569 [CAN8670951.1]
  DADRRU1EN2_LOCUS16612 [CAN8698322.1]
  DADRRU1EN1_LOCUS6406 [CAN8690101.1]
  DADRRU1EN1_LOCUS23497 [CAN8750800.1]
  DADRRU1EN2_LOCUS9393 [CAN8671182.1]
  DADRRU1EN2_LOCUS13292 [CAN8684273.1]
  DADRRU1EN2_LOCUS23857 [CAN8727252.1]
  DADRRU1EN1_LOCUS15804 [CAN8728455.1]
  DADRRU1EN2_LOCUS7246 [CAN8665385.1]
  DADRRU1EN1_LOCUS483 [CAN8670779.1]
  DADRRU1EN2_LOCUS20692 [CAN8713754.1]
  DADRRU1EN2_LOCUS9838 (fragment) [CAN8672244.1]
  DADRRU1EN2_LOCUS16583 [CAN8698206.1]
  DADRRU1EN1_LOCUS18678 [CAN8737279.1]
  DADRRU1EN1_LOCUS13403 [CAN8718261.1]
  DADRRU1EN1_LOCUS16704 (fragment) [CAN8730462.1]
  DADRRU1EN1_LOCUS4362 [CAN8680385.1]
  DADRRU1EN1_LOCUS15099 (fragment) [CAN8723941.1]
  DADRRU1EN2_LOCUS19069 [CAN8707758.1]
  DADRRU1EN2_LOCUS337 [CAN8649928.1]
  DADRRU1EN2_LOCUS11573 [CAN8677446.1]
  DADRRU1EN2_LOCUS9023 (fragment) [CAN8668095.1]
  DADRRU1EN1_LOCUS13558 (fragment) [CAN8718691.1]
  DADRRU1EN2_LOCUS8201 [CAN8667258.1]
  DADRRU1EN2_LOCUS16332 [CAN8697199.1]
  DADRRU1EN2_LOCUS19215 [CAN8708344.1]
  DADRRU1EN1_LOCUS8163 [CAN8695726.1]
  DADRRU1EN2_LOCUS23241 [CAN8725248.1]
  DADRRU1EN1_LOCUS15677 [CAN8727945.1]
  DADRRU1EN1_LOCUS6183 [CAN8689272.1]
  DADRRU1EN1_LOCUS22895 [CAN8749989.1]
  DADRRU1EN1_LOCUS5767 (fragment) [CAN8687603.1]
  DADRRU1EN2_LOCUS16580 [CAN8698194.1]
  DADRRU1EN1_LOCUS9349 [CAN8702198.1]
  DADRRU1EN1_LOCUS22309 [CAN8748509.1]
  DADRRU1EN2_LOCUS19068 [CAN8707754.1]
  DADRRU1EN2_LOCUS16373 (fragment) [CAN8697363.1]
  DADRRU1EN1_LOCUS8375 [CAN8696580.1]
  DADRRU1EN1_LOCUS7199 [CAN8692405.1]
  DADRRU1EN2_LOCUS6436 [CAN8663765.1]
  DADRRU1EN2_LOCUS10456 [CAN8674098.1]
  DADRRU1EN1_LOCUS11774 [CAN8710673.1]
  DADRRU1EN2_LOCUS13454 [CAN8684921.1]
  DADRRU1EN1_LOCUS9350 [CAN8702202.1]
  DADRRU1EN1_LOCUS8980 (fragment) [CAN8698882.1]
  DADRRU1EN2_LOCUS16335 [CAN8697211.1]
  DADRRU1EN1_LOCUS23214 [CAN8750517.1]
  DADRRU1EN1_LOCUS9510 [CAN8702843.1]
  DADRRU1EN2_LOCUS23240 [CAN8725244.1]
  DADRRU1EN1_LOCUS4313 [CAN8680287.1]
  DADRRU1EN2_LOCUS22975 [CAN8724180.1]
  DADRRU1EN1_LOCUS10436 [CAN8705723.1]
  DADRRU1EN1_LOCUS12841 [CAN8716272.1]
  DADRRU1EN1_LOCUS2397 [CAN8676049.1]
  DADRRU1EN1_LOCUS21602 [CAN8744359.1]
  DADRRU1EN1_LOCUS16186 [CAN8729420.1]
  DADRRU1EN1_LOCUS16435 [CAN8729918.1]
GT1
  DADRRU1EN1_LOCUS23147 [CAN8750450.1]
  DADRRU1EN2_LOCUS15947 [CAN8695653.1]
  DADRRU1EN1_LOCUS2096 [CAN8675145.1]
  DADRRU1EN2_LOCUS19415 [CAN8709145.1]
  DADRRU1EN2_LOCUS22798 [CAN8723470.1]
  DADRRU1EN1_LOCUS1063 [CAN8672045.1]
  DADRRU1EN2_LOCUS9031 [CAN8668111.1]
  DADRRU1EN2_LOCUS21308 [CAN8715932.1]
  DADRRU1EN2_LOCUS22967 (fragment) [CAN8724148.1]
  DADRRU1EN2_LOCUS22126 [CAN8720780.1]
  DADRRU1EN2_LOCUS6512 (fragment) [CAN8663917.1]
  DADRRU1EN2_LOCUS19216 [CAN8708348.1]
  DADRRU1EN2_LOCUS16868 [CAN8699143.1]
  DADRRU1EN2_LOCUS7304 [CAN8665501.1]
  DADRRU1EN1_LOCUS10800 [CAN8706996.1]
  DADRRU1EN2_LOCUS23238 [CAN8725236.1]
  DADRRU1EN2_LOCUS9032 [CAN8668113.1]
  DADRRU1EN1_LOCUS19354 [CAN8739220.1]
  DADRRU1EN1_LOCUS19509 (fragment) [CAN8739530.1]
  DADRRU1EN2_LOCUS10823 [CAN8675197.1]
  DADRRU1EN2_LOCUS9555 [CAN8671506.1]
  DADRRU1EN2_LOCUS23090 [CAN8724643.1]
  DADRRU1EN1_LOCUS8981 [CAN8698885.1]
  DADRRU1EN2_LOCUS9022 [CAN8668093.1]
  DADRRU1EN2_LOCUS17752 [CAN8701863.1]
  DADRRU1EN2_LOCUS9392 [CAN8671180.1]
  DADRRU1EN1_LOCUS19021 [CAN8738308.1]
  DADRRU1EN1_LOCUS22226 [CAN8748260.1]
  DADRRU1EN1_LOCUS406 (fragment) [CAN8670598.1]
  DADRRU1EN2_LOCUS4295 [CAN8658842.1]
  DADRRU1EN2_LOCUS15933 [CAN8695598.1]
  DADRRU1EN1_LOCUS8736 (fragment) [CAN8698024.1]
  DADRRU1EN2_LOCUS8412 [CAN8667469.1]
  DADRRU1EN2_LOCUS17028 [CAN8699514.1]
  DADRRU1EN1_LOCUS21859 [CAN8747158.1]
  DADRRU1EN2_LOCUS2465 [CAN8655748.1]
  DADRRU1EN1_LOCUS8376 [CAN8696585.1]
  DADRRU1EN2_LOCUS17751 [CAN8701859.1]
  DADRRU1EN2_LOCUS16610 (fragment) [CAN8698314.1]
  DADRRU1EN2_LOCUS976 (fragment) [CAN8651975.1]
  DADRRU1EN2_LOCUS12897 [CAN8683038.1]
  DADRRU1EN2_LOCUS12463 [CAN8681738.1]
  DADRRU1EN2_LOCUS21693 [CAN8717418.1]
  DADRRU1EN2_LOCUS18728 [CAN8706677.1]
  DADRRU1EN2_LOCUS2296 [CAN8655427.1]
  DADRRU1EN1_LOCUS8982 [CAN8698888.1]
  DADRRU1EN2_LOCUS6630 (fragment) [CAN8664153.1]
  DADRRU1EN1_LOCUS9511 [CAN8702847.1]
  DADRRU1EN1_LOCUS6494 [CAN8690364.1]
  DADRRU1EN2_LOCUS11396 [CAN8676915.1]
  DADRRU1EN2_LOCUS4243 [CAN8658790.1]
  DADRRU1EN1_LOCUS8870 [CAN8698552.1]
  DADRRU1EN2_LOCUS8996 [CAN8668053.1]
  DADRRU1EN1_LOCUS6475 (fragment) [CAN8690307.1]
  DADRRU1EN1_LOCUS15919 [CAN8728849.1]
  DADRRU1EN2_LOCUS19568 (fragment) [CAN8709761.1]
  DADRRU1EN2_LOCUS22383 [CAN8721812.1]
  DADRRU1EN2_LOCUS15819 [CAN8695149.1]
  DADRRU1EN2_LOCUS16336 [CAN8697215.1]
  DADRRU1EN1_LOCUS6495 (fragment) [CAN8690367.1]
  DADRRU1EN1_LOCUS20279 [CAN8741195.1]
  DADRRU1EN1_LOCUS22885 [CAN8749969.1]
  DADRRU1EN2_LOCUS22526 [CAN8722381.1]
  DADRRU1EN2_LOCUS9021 [CAN8668091.1]
  DADRRU1EN1_LOCUS18773 [CAN8737564.1]
  DADRRU1EN1_LOCUS23007 [CAN8750213.1]
  DADRRU1EN2_LOCUS19070 (fragment) [CAN8707762.1]
  DADRRU1EN2_LOCUS8775 (fragment) [CAN8667832.1]
  DADRRU1EN2_LOCUS23306 [CAN8725509.1]
  DADRRU1EN2_LOCUS16374 [CAN8697367.1]
  DADRRU1EN1_LOCUS13241 [CAN8717776.1]
  DADRRU1EN2_LOCUS11385 (fragment) [CAN8676882.1]
GT1+GT1
  DADRRU1EN2_LOCUS19067 (fragment) [CAN8707750.1]
  DADRRU1EN2_LOCUS5143 (fragment) [CAN8661996.1]
  DADRRU1EN1_LOCUS1840 [CAN8674378.1]
  DADRRU1EN2_LOCUS23064 [CAN8724539.1]
  DADRRU1EN1_LOCUS1062 [CAN8672042.1]
  DADRRU1EN2_LOCUS20366 [CAN8712776.1]
  DADRRU1EN1_LOCUS19020 (fragment) [CAN8738305.1]
  DADRRU1EN1_LOCUS20306 [CAN8741249.1]
  DADRRU1EN2_LOCUS8906 [CAN8667963.1]
  DADRRU1EN1_LOCUS22310 [CAN8748511.1]
  DADRRU1EN1_LOCUS22983 [CAN8750165.1]
  DADRRU1EN1_LOCUS22452 [CAN8748937.1]
  DADRRU1EN2_LOCUS22384 [CAN8721816.1]
  DADRRU1EN1_LOCUS19163 [CAN8738734.1]
  DADRRU1EN2_LOCUS19217 [CAN8708352.1]
GT1+GT1+GT1
  DADRRU1EN2_LOCUS973 [CAN8651966.1]
  DADRRU1EN1_LOCUS15791 [CAN8728403.1]
  DADRRU1EN2_LOCUS15935 (fragment) [CAN8695606.1]
GT1+GTnc
  DADRRU1EN2_LOCUS22296 [CAN8721462.1]
GT1+PL4
  DADRRU1EN2_LOCUS329 (fragment) [CAN8649904.1]
GT2
  DADRRU1EN1_LOCUS10672 [CAN8706552.1]
  DADRRU1EN2_LOCUS2004 [CAN8654875.1]
  DADRRU1EN2_LOCUS5963 [CAN8662819.1]
  DADRRU1EN1_LOCUS15921 [CAN8728855.1]
  DADRRU1EN1_LOCUS15723 [CAN8728129.1]
  DADRRU1EN2_LOCUS6683 [CAN8664259.1]
  DADRRU1EN1_LOCUS14512 [CAN8721596.1]
  DADRRU1EN2_LOCUS11033 [CAN8675827.1]
  DADRRU1EN2_LOCUS21656 [CAN8717270.1]
  DADRRU1EN2_LOCUS4292 [CAN8658839.1]
  DADRRU1EN1_LOCUS7828 [CAN8694490.1]
  DADRRU1EN2_LOCUS21314 [CAN8715950.1]
  DADRRU1EN1_LOCUS21852 [CAN8747137.1]
  DADRRU1EN2_LOCUS16065 [CAN8696127.1]
  DADRRU1EN2_LOCUS20926 (fragment) [CAN8714653.1]
  DADRRU1EN1_LOCUS5921 [CAN8688221.1]
  DADRRU1EN2_LOCUS15864 [CAN8695329.1]
  DADRRU1EN1_LOCUS21565 [CAN8744248.1]
  DADRRU1EN2_LOCUS10168 [CAN8673234.1]
  DADRRU1EN2_LOCUS17238 [CAN8700144.1]
  DADRRU1EN2_LOCUS990 [CAN8652011.1]
  DADRRU1EN1_LOCUS10136 [CAN8704823.1]
  DADRRU1EN2_LOCUS2001 [CAN8654869.1]
  DADRRU1EN1_LOCUS7829 [CAN8694493.1]
  DADRRU1EN2_LOCUS16068 [CAN8696139.1]
  DADRRU1EN1_LOCUS14790 [CAN8722710.1]
  DADRRU1EN2_LOCUS3607 [CAN8657937.1]
  DADRRU1EN2_LOCUS2657 [CAN8656120.1]
  DADRRU1EN2_LOCUS23877 (fragment) [CAN8727312.1]
  DADRRU1EN1_LOCUS6772 [CAN8691109.1]
  DADRRU1EN1_LOCUS2064 [CAN8675049.1]
  DADRRU1EN1_LOCUS11453 [CAN8709395.1]
  DADRRU1EN2_LOCUS12859 [CAN8682924.1]
  DADRRU1EN2_LOCUS14152 [CAN8687713.1]
  DADRRU1EN1_LOCUS14125 [CAN8720059.1]
  DADRRU1EN2_LOCUS8250 [CAN8667307.1]
  DADRRU1EN1_LOCUS3673 [CAN8679170.1]
  DADRRU1EN1_LOCUS6638 [CAN8690779.1]
  DADRRU1EN2_LOCUS14570 [CAN8689381.1]
  DADRRU1EN1_LOCUS1084 [CAN8672108.1]
  DADRRU1EN1_LOCUS19416 [CAN8739344.1]
  DADRRU1EN2_LOCUS6682 [CAN8664257.1]
  DADRRU1EN1_LOCUS2716 [CAN8677007.1]
  DADRRU1EN1_LOCUS4359 [CAN8680379.1]
  DADRRU1EN1_LOCUS15915 [CAN8728837.1]
  DADRRU1EN2_LOCUS19480 [CAN8709405.1]
  DADRRU1EN1_LOCUS16680 [CAN8730408.1]
  DADRRU1EN1_LOCUS2519 [CAN8676416.1]
  DADRRU1EN1_LOCUS593 [CAN8670999.1]
  DADRRU1EN1_LOCUS23694 [CAN8751180.1]
  DADRRU1EN2_LOCUS10695 (fragment) [CAN8674814.1]
  DADRRU1EN2_LOCUS7874 [CAN8666641.1]
  DADRRU1EN2_LOCUS16841 [CAN8699061.1]
  DADRRU1EN1_LOCUS12804 [CAN8716124.1]
  DADRRU1EN1_LOCUS7411 [CAN8693222.1]
  DADRRU1EN2_LOCUS14863 [CAN8690392.1]
  DADRRU1EN2_LOCUS7873 [CAN8666639.1]
  DADRRU1EN2_LOCUS16069 [CAN8696143.1]
  DADRRU1EN2_LOCUS21931 [CAN8720016.1]
  DADRRU1EN1_LOCUS15922 [CAN8728858.1]
  DADRRU1EN1_LOCUS20360 [CAN8741357.1]
  DADRRU1EN1_LOCUS22139 [CAN8747997.1]
  DADRRU1EN2_LOCUS21929 [CAN8720009.1]
  DADRRU1EN1_LOCUS15918 [CAN8728846.1]
  DADRRU1EN2_LOCUS18764 [CAN8706815.1]
  DADRRU1EN1_LOCUS8213 [CAN8695928.1]
  DADRRU1EN1_LOCUS13140 [CAN8717469.1]
  DADRRU1EN2_LOCUS16064 [CAN8696123.1]
  DADRRU1EN2_LOCUS515 [CAN8650483.1]
  DADRRU1EN2_LOCUS16061 [CAN8696110.1]
  DADRRU1EN1_LOCUS17059 [CAN8731496.1]
  DADRRU1EN1_LOCUS10980 [CAN8707536.1]
  DADRRU1EN1_LOCUS21235 [CAN8743257.1]
  DADRRU1EN2_LOCUS13190 [CAN8683919.1]
  DADRRU1EN2_LOCUS20418 [CAN8712931.1]
  DADRRU1EN1_LOCUS21851 [CAN8747134.1]
  DADRRU1EN2_LOCUS2450 [CAN8655720.1]
  DADRRU1EN1_LOCUS18711 [CAN8737378.1]
  DADRRU1EN1_LOCUS14513 (fragment) [CAN8721600.1]
  DADRRU1EN2_LOCUS2003 (fragment) [CAN8654873.1]
  DADRRU1EN1_LOCUS6639 [CAN8690781.1]
  DADRRU1EN1_LOCUS20869 (fragment) [CAN8742375.1]
  DADRRU1EN2_LOCUS7459 [CAN8665811.1]
  DADRRU1EN2_LOCUS11491 [CAN8677200.1]
  DADRRU1EN2_LOCUS10696 (fragment) [CAN8674817.1]
  DADRRU1EN2_LOCUS6814 [CAN8664521.1]
  DADRRU1EN2_LOCUS22206 [CAN8721099.1]
GT4
  DADRRU1EN2_LOCUS1727 [CAN8654147.1]
  DADRRU1EN1_LOCUS19630 [CAN8739772.1]
  DADRRU1EN1_LOCUS8366 [CAN8696544.1]
  DADRRU1EN2_LOCUS20533 [CAN8713277.1]
  DADRRU1EN1_LOCUS8676 [CAN8697783.1]
  DADRRU1EN2_LOCUS4828 [CAN8659375.1]
  DADRRU1EN1_LOCUS16815 [CAN8730795.1]
  DADRRU1EN2_LOCUS5214 [CAN8662067.1]
  DADRRU1EN2_LOCUS9245 [CAN8670886.1]
  DADRRU1EN1_LOCUS5266 [CAN8685600.1]
  DADRRU1EN2_LOCUS9967 [CAN8672632.1]
  DADRRU1EN1_LOCUS4904 [CAN8684151.1]
  DADRRU1EN2_LOCUS19687 [CAN8710238.1]
  DADRRU1EN2_LOCUS4864 [CAN8661717.1]
  DADRRU1EN1_LOCUS7126 [CAN8692173.1]
  DADRRU1EN1_LOCUS18163 [CAN8735732.1]
  DADRRU1EN1_LOCUS20102 [CAN8740716.1]
  DADRRU1EN2_LOCUS8707 [CAN8667764.1]
  DADRRU1EN1_LOCUS161 [CAN8670108.1]
  DADRRU1EN1_LOCUS18638 [CAN8737159.1]
  DADRRU1EN1_LOCUS4868 [CAN8681627.1]
  DADRRU1EN2_LOCUS7173 [CAN8665239.1]
  DADRRU1EN1_LOCUS1944 [CAN8674690.1]
  DADRRU1EN1_LOCUS1803 [CAN8674267.1]
  DADRRU1EN1_LOCUS18520 [CAN8736804.1]
  DADRRU1EN2_LOCUS18690 [CAN8706525.1]
  DADRRU1EN2_LOCUS18922 [CAN8707288.1]
  DADRRU1EN2_LOCUS1883 [CAN8654593.1]
  DADRRU1EN1_LOCUS9212 [CAN8701649.1]
  DADRRU1EN1_LOCUS18622 [CAN8737110.1]
  DADRRU1EN1_LOCUS18867 [CAN8737845.1]
  DADRRU1EN2_LOCUS18227 [CAN8705017.1]
  DADRRU1EN2_LOCUS8402 [CAN8667459.1]
  DADRRU1EN2_LOCUS18574 [CAN8706060.1]
  DADRRU1EN2_LOCUS18674 [CAN8706462.1]
  DADRRU1EN2_LOCUS2634 [CAN8656076.1]
  DADRRU1EN1_LOCUS2696 [CAN8676947.1]
  DADRRU1EN2_LOCUS73 [CAN8649163.1]
  DADRRU1EN2_LOCUS16976 [CAN8699379.1]
  DADRRU1EN1_LOCUS20468 [CAN8741573.1]
  DADRRU1EN1_LOCUS9934 [CAN8704132.1]
  DADRRU1EN2_LOCUS20159 [CAN8712130.1]
GT5
  DADRRU1EN1_LOCUS18548 [CAN8736888.1]
  DADRRU1EN2_LOCUS18603 [CAN8706176.1]
  DADRRU1EN1_LOCUS2431 [CAN8676151.1]
  DADRRU1EN1_LOCUS17459 [CAN8732296.1]
  DADRRU1EN2_LOCUS1209 [CAN8652647.1]
  DADRRU1EN2_LOCUS17652 [CAN8701461.1]
  DADRRU1EN2_LOCUS14086 (fragment) [CAN8687448.1]
  DADRRU1EN2_LOCUS18106 [CAN8704653.1]
  DADRRU1EN2_LOCUS2358 [CAN8655545.1]
  DADRRU1EN1_LOCUS1296 [CAN8672744.1]
  DADRRU1EN1_LOCUS17943 [CAN8735072.1]
  DADRRU1EN1_LOCUS14055 [CAN8719849.1]
GT8
  DADRRU1EN1_LOCUS18332 [CAN8736240.1]
  DADRRU1EN1_LOCUS837 [CAN8671487.1]
  DADRRU1EN2_LOCUS753 [CAN8651323.1]
  DADRRU1EN1_LOCUS1631 [CAN8673750.1]
  DADRRU1EN2_LOCUS8319 [CAN8667376.1]
  DADRRU1EN2_LOCUS9659 [CAN8671714.1]
  DADRRU1EN2_LOCUS2197 [CAN8655243.1]
  DADRRU1EN2_LOCUS12138 [CAN8678832.1]
  DADRRU1EN2_LOCUS2432 [CAN8655685.1]
  DADRRU1EN2_LOCUS20004 [CAN8711510.1]
  DADRRU1EN2_LOCUS1555 [CAN8653650.1]
  DADRRU1EN1_LOCUS9633 [CAN8703228.1]
  DADRRU1EN1_LOCUS3151 [CAN8678277.1]
  DADRRU1EN1_LOCUS18118 [CAN8735597.1]
  DADRRU1EN1_LOCUS10625 [CAN8706364.1]
  DADRRU1EN1_LOCUS13420 [CAN8718312.1]
  DADRRU1EN2_LOCUS15548 [CAN8692362.1]
  DADRRU1EN2_LOCUS24055 [CAN8727912.1]
  DADRRU1EN1_LOCUS2502 [CAN8676365.1]
  DADRRU1EN1_LOCUS2380 [CAN8675998.1]
  DADRRU1EN1_LOCUS2717 [CAN8677010.1]
  DADRRU1EN1_LOCUS19224 [CAN8738917.1]
  DADRRU1EN1_LOCUS15531 [CAN8725663.1]
  DADRRU1EN2_LOCUS22358 [CAN8721711.1]
  DADRRU1EN1_LOCUS12598 [CAN8715500.1]
  DADRRU1EN1_LOCUS19951 [CAN8740414.1]
  DADRRU1EN2_LOCUS7653 [CAN8666199.1]
  DADRRU1EN2_LOCUS16279 [CAN8696987.1]
  DADRRU1EN1_LOCUS8097 [CAN8695460.1]
  DADRRU1EN2_LOCUS10650 [CAN8674679.1]
  DADRRU1EN1_LOCUS23882 [CAN8751556.1]
  DADRRU1EN1_LOCUS13349 (fragment) [CAN8718100.1]
  DADRRU1EN2_LOCUS2658 [CAN8656122.1]
  DADRRU1EN2_LOCUS19030 (fragment) [CAN8707612.1]
  DADRRU1EN2_LOCUS15481 [CAN8692160.1]
  DADRRU1EN1_LOCUS5124 (fragment) [CAN8685031.1]
  DADRRU1EN1_LOCUS14535 [CAN8721689.1]
  DADRRU1EN1_LOCUS2263 [CAN8675646.1]
  DADRRU1EN2_LOCUS13400 [CAN8684705.1]
  DADRRU1EN2_LOCUS4014 [CAN8658561.1]
  DADRRU1EN1_LOCUS10821 [CAN8707059.1]
  DADRRU1EN2_LOCUS13742 [CAN8686071.1]
  DADRRU1EN2_LOCUS11267 [CAN8676528.1]
  DADRRU1EN1_LOCUS8073 [CAN8695361.1]
  DADRRU1EN1_LOCUS12187 [CAN8713953.1]
  DADRRU1EN2_LOCUS11110 [CAN8676057.1]
  DADRRU1EN2_LOCUS18186 [CAN8704894.1]
  DADRRU1EN2_LOCUS3079 [CAN8656926.1]
  DADRRU1EN2_LOCUS2311 [CAN8655456.1]
  DADRRU1EN1_LOCUS18983 (fragment) [CAN8738194.1]
  DADRRU1EN2_LOCUS8119 [CAN8667131.1]
  DADRRU1EN2_LOCUS19283 [CAN8708616.1]
  DADRRU1EN2_LOCUS12252 [CAN8681093.1]
  DADRRU1EN2_LOCUS15674 [CAN8692864.1]
  DADRRU1EN2_LOCUS12659 [CAN8682325.1]
  DADRRU1EN1_LOCUS3182 [CAN8678339.1]
  DADRRU1EN2_LOCUS8141 [CAN8667175.1]
  DADRRU1EN1_LOCUS7615 [CAN8693852.1]
  DADRRU1EN1_LOCUS15390 [CAN8725099.1]
  DADRRU1EN1_LOCUS16134 [CAN8729316.1]
  DADRRU1EN1_LOCUS22282 [CAN8748428.1]
  DADRRU1EN1_LOCUS11223 [CAN8708475.1]
  DADRRU1EN1_LOCUS13694 [CAN8718963.1]
  DADRRU1EN2_LOCUS10742 [CAN8674955.1]
  DADRRU1EN1_LOCUS10716 [CAN8706727.1]
  DADRRU1EN1_LOCUS11064 [CAN8707837.1]
  DADRRU1EN2_LOCUS3104 [CAN8656975.1]
  DADRRU1EN2_LOCUS18390 [CAN8705506.1]
  DADRRU1EN2_LOCUS14596 [CAN8689485.1]
  DADRRU1EN1_LOCUS4087 [CAN8679835.1]
  DADRRU1EN2_LOCUS10849 [CAN8675275.1]
  DADRRU1EN1_LOCUS8287 [CAN8696225.1]
  DADRRU1EN1_LOCUS12084 [CAN8711910.1]